UMP biosynthesis via de novo pathway in Pigmentiphaga aceris

Class: Pyrimidine metabolism. Proteins placed by automatic annotation (unreviewed entries).

Sub-pathway: (S)-dihydroorotate from bicarbonate
Step 1 of 3: carbamoyl-phosphate synthase (glutamine-hydrolyzing) (EC 6.3.5.5); glutaminase (EC 3.5.1.2). Genes: carA (FXN63_06560, A0A5C0AT80)
  hydrogencarbonate + L-glutamine + 2 ATP + H2O = carbamoyl phosphate + L-glutamate + 2 ADP + phosphate + 2 H(+) [RHEA:18633]
  L-glutamine + H2O = L-glutamate + NH4(+) [RHEA:15889]
Step 1 of 3: carbamoyl-phosphate synthase (glutamine-hydrolyzing) (EC 6.3.5.5); carbamoyl-phosphate synthase (ammonia) (EC 6.3.4.16). Genes: carB (FXN63_06565, A0A5C0AXI2)
  hydrogencarbonate + L-glutamine + 2 ATP + H2O = carbamoyl phosphate + L-glutamate + 2 ADP + phosphate + 2 H(+) [RHEA:18633]
  hydrogencarbonate + NH4(+) + 2 ATP = carbamoyl phosphate + 2 ADP + phosphate + 2 H(+) [RHEA:18029]
Step 2 of 3: aspartate carbamoyltransferase (EC 2.1.3.2). Genes: FXN63_12475 (A0A5C0AYA4), pyrB (FXN63_23255, A0A5C0B185)
  carbamoyl phosphate + L-aspartate = N-carbamoyl-L-aspartate + phosphate + H(+) [RHEA:20013]
Step 3 of 3: dihydroorotase (EC 3.5.2.3). Genes: pyrC (FXN63_03605, A0A5C0ASN1)
  (S)-dihydroorotate + H2O = N-carbamoyl-L-aspartate + H(+) [RHEA:24296]

Sub-pathway: orotate from (S)-dihydroorotate (quinone route)
Step 1 of 1: dihydroorotate dehydrogenase (quinone) (EC 1.3.5.2). Genes: pyrD (FXN63_15170, A0A5C0AX78)
  (S)-dihydroorotate + a quinone = orotate + a quinol [RHEA:30187]

Sub-pathway: UMP from orotate
Step 1 of 2: orotate phosphoribosyltransferase (EC 2.4.2.10). Genes: pyrE (FXN63_17505, A0A5C0B0M4), pyrE (FXN63_26140, A0A5C0B812)
  orotidine 5'-phosphate + diphosphate = orotate + 5-phospho-alpha-D-ribose 1-diphosphate [RHEA:10380]
Step 2 of 2: orotidine-5'-phosphate decarboxylase (EC 4.1.1.23). Genes: pyrF (FXN63_04275, A0A5C0AXN7)
  orotidine 5'-phosphate + H(+) = UMP + CO2 [RHEA:11596]
